# Degradation of flavonoids - Xanthomonas graminis
KEGG pathway xgm00946
Organism: Xanthomonas graminis (Prokaryotes > Bacteria > other Gammaproteobacteria > Xanthomonas)
Derived from the reference map by orthology, which does not show that the pathway is active here.
Only part of this genome's gene assignments is listed here.
Class: Metabolism > Biosynthesis of other secondary metabolites

Flavonoids are polyphenolic compounds with the C6-C3-C6 skeleton structure. Natural flavonoids, including their O-glycoside and C-glycoside forms, are synthesized as plant secondary metabolites and thus ubiquitously found in foods of plant origin. Because of the potential health benefits of dietary flavonoids, there has been much interest in characterizing the involvement of gut microbiome and identifying key metabolites and their interactions. For example, equol metabolized from soy products is known to have estrogenic activity.

Reactions:
- Daidzin => Daidzein. Daidzin + H2O <=> Daidzein + beta-D-Glucose (R13051, EC 3.2.1.21). Catalysed by beta-glucosidase: KFS84_03410, KFS84_07025, KFS84_10640, KFS84_11655, KFS84_19540.
- Genistin => Genistein. Genistin + H2O <=> Genistein + beta-D-Glucose (R13052, EC 3.2.1.21). Catalysed by beta-glucosidase: KFS84_03410, KFS84_07025, KFS84_10640, KFS84_11655, KFS84_19540.
- Isoquercitrin => Quercetin. Isoquercitrin + H2O <=> Quercetin + beta-D-Glucose (R13065, EC 3.2.1.21). Catalysed by beta-glucosidase: KFS84_03410, KFS84_07025, KFS84_10640, KFS84_11655, KFS84_19540.
- Naringenin 7-O-beta-D-glucoside => Naringenin. Naringenin 7-O-beta-D-glucoside + H2O <=> Naringenin + beta-D-Glucose (R13081, EC 3.2.1.21). Catalysed by beta-glucosidase: KFS84_03410, KFS84_07025, KFS84_10640, KFS84_11655, KFS84_19540.
